IMP biosynthesis via de novo pathway in Pontibacter oryzae

Class: Purine metabolism. Proteins placed by automatic annotation (unreviewed entries).

Sub-pathway: IMP from 5-formamido-1-(5-phospho-D-ribosyl)imidazole-4-carboxamide
Step 1 of 1: IMP cyclohydrolase (EC 3.5.4.10); phosphoribosylaminoimidazolecarboxamide formyltransferase (EC 2.1.2.3). Genes: purH (D1627_12395, A0A399S1S7)
  IMP + H2O = 5-formamido-1-(5-phospho-D-ribosyl)imidazole-4-carboxamide [RHEA:18445]
  (6R)-10-formyltetrahydrofolate + 5-amino-1-(5-phospho-beta-D-ribosyl)imidazole-4-carboxamide = 5-formamido-1-(5-phospho-D-ribosyl)imidazole-4-carboxamide + (6S)-5,6,7,8-tetrahydrofolate [RHEA:22192]

Sub-pathway: N(1)-(5-phospho-D-ribosyl)glycinamide from 5-phospho-alpha-D-ribose 1-diphosphate
Step 2 of 2: phosphoribosylamine--glycine ligase (EC 6.3.4.13). Genes: purD (D1627_13860, A0A399RYQ8)
  5-phospho-beta-D-ribosylamine + glycine + ATP = N(1)-(5-phospho-beta-D-ribosyl)glycinamide + ADP + phosphate + H(+) [RHEA:17453]

Sub-pathway: N(2)-formyl-N(1)-(5-phospho-D-ribosyl)glycinamide from N(1)-(5-phospho-D-ribosyl)glycinamide (10-formyl THF route)
Step 1 of 1: phosphoribosylglycinamide formyltransferase 1 (EC 2.1.2.2). Genes: purN (D1627_12400, A0A399S510)
  N(1)-(5-phospho-beta-D-ribosyl)glycinamide + (6R)-10-formyltetrahydrofolate = N(2)-formyl-N(1)-(5-phospho-beta-D-ribosyl)glycinamide + (6S)-5,6,7,8-tetrahydrofolate + H(+) [RHEA:15053]

Sub-pathway: 5-amino-1-(5-phospho-D-ribosyl)imidazole from N(2)-formyl-N(1)-(5-phospho-D-ribosyl)glycinamide
Step 1 of 2: phosphoribosylformylglycinamidine synthase (EC 6.3.5.3). Genes: purL (D1627_18160, A0A399RQX7), purS (D1627_04865, A0A399SIY1)
  N(2)-formyl-N(1)-(5-phospho-beta-D-ribosyl)glycinamide + L-glutamine + ATP + H2O = 2-formamido-N(1)-(5-O-phospho-beta-D-ribosyl)acetamidine + L-glutamate + ADP + phosphate + H(+) [RHEA:17129]
Step 1 of 2: phosphoribosylformylglycinamidine synthase (EC 6.3.5.3); glutaminase (EC 3.5.1.2). Genes: purQ (D1627_04830, A0A399SK46)
  N(2)-formyl-N(1)-(5-phospho-beta-D-ribosyl)glycinamide + L-glutamine + ATP + H2O = 2-formamido-N(1)-(5-O-phospho-beta-D-ribosyl)acetamidine + L-glutamate + ADP + phosphate + H(+) [RHEA:17129]
  L-glutamine + H2O = L-glutamate + NH4(+) [RHEA:15889]
Step 2 of 2: phosphoribosylformylglycinamidine cyclo-ligase (EC 6.3.3.1). Genes: D1627_11465 (A0A399S342)
  2-formamido-N(1)-(5-O-phospho-beta-D-ribosyl)acetamidine + ATP = 5-amino-1-(5-phospho-beta-D-ribosyl)imidazole + ADP + phosphate + H(+) [RHEA:23032]

Sub-pathway: 5-amino-1-(5-phospho-D-ribosyl)imidazole-4-carboxylate from 5-amino-1-(5-phospho-D-ribosyl)imidazole (N5-CAIR route)
Step 1 of 2: 5-(carboxyamino)imidazole ribonucleotide synthase (EC 6.3.4.18). Genes: purK (D1627_02880, A0A399SIS9)
  5-amino-1-(5-phospho-beta-D-ribosyl)imidazole + hydrogencarbonate + ATP = 5-carboxyamino-1-(5-phospho-D-ribosyl)imidazole + ADP + phosphate + 2 H(+) [RHEA:19317]
Step 2 of 2: 5-(carboxyamino)imidazole ribonucleotide mutase (EC 5.4.99.18). Genes: purE (D1627_02875, A0A399SHR4)
  5-carboxyamino-1-(5-phospho-D-ribosyl)imidazole + H(+) = 5-amino-1-(5-phospho-D-ribosyl)imidazole-4-carboxylate [RHEA:13193]

Sub-pathway: 5-amino-1-(5-phospho-D-ribosyl)imidazole-4-carboxamide from 5-amino-1-(5-phospho-D-ribosyl)imidazole-4-carboxylate
Step 1 of 2: phosphoribosylaminoimidazolesuccinocarboxamide synthase (EC 6.3.2.6). Genes: purC (D1627_00820, A0A399SEC7)
  5-amino-1-(5-phospho-D-ribosyl)imidazole-4-carboxylate + L-aspartate + ATP = (2S)-2-[5-amino-1-(5-phospho-beta-D-ribosyl)imidazole-4-carboxamido]succinate + ADP + phosphate + 2 H(+) [RHEA:22628]
Step 2 of 2: adenylosuccinate lyase (EC 4.3.2.2). Genes: D1627_17350 (A0A399RQL3)
  N(6)-(1,2-dicarboxyethyl)-AMP = fumarate + AMP [RHEA:16853]
  (2S)-2-[5-amino-1-(5-phospho-beta-D-ribosyl)imidazole-4-carboxamido]succinate = 5-amino-1-(5-phospho-beta-D-ribosyl)imidazole-4-carboxamide + fumarate [RHEA:23920]
